Organism: Ornithinimicrobium ciconiae. Proteins placed by automatic annotation (unreviewed entries).

Member: enoyl-[acyl-carrier-protein] reductase (NADH) (EC 1.3.1.9). Genes: fabI (FNH13_11155, A0A516GBD9)
  a 2,3-saturated acyl-[ACP] + NAD(+) = a (2E)-enoyl-[ACP] + NADH + H(+) [RHEA:10240]

Pathway: mycolic acid biosynthesis (lipid metabolism) in Ornithinimicrobium ciconiae.
